Trehalose biosynthesis in Pseudoclavibacter caeni

Class: Glycan biosynthesis. Proteins placed by automatic annotation (unreviewed entries).

Member: trehalose-phosphatase (EC 3.1.3.12). Genes: otsB (F8O02_06160, A0A7C8BN02)
  alpha,alpha-trehalose 6-phosphate + H2O = alpha,alpha-trehalose + phosphate [RHEA:23420]
